Target: Clrn1
Organism: Mus musculus (translated from human by orthology)
Identifier: Q8K445
Protein name: Clarin-1

Regulation collected from pathway and interaction resources:
Ar (Androgen receptor) regulates transcription of Clrn1 [HTRIdb; PMID 20610535]
Binding partners, no direction known: Myo7a [SPIKE; PMID 12080385]